One subsystem of EMBL GEMs Streptococcus plurextorum DSM 22810, a genome-scale metabolic model of Streptococcus plurextorum DSM 22810: 10 reactions and 6 genes.
The model file names no subsystems; reactions are grouped by the subsystem or pathway that their identifiers have in BiGG, VMH, KEGG or MetaCyc, so a group may be only a fragment of its pathway.

1. Adenosylmethionine decarboxylase, EC 4.1.1.50
   S-Adenosyl-L-methionine + H+ => S-Adenosylmethioninamine + CO2  (cytosol)

2. Spermidine synthase, EC 2.5.1.16
   S-Adenosylmethioninamine + Putrescine => 5-Methylthioadenosine + H+ + Spermidine  (cytosol)
   Genes: WP_027971404.1

3. Methylthioadenosine nucleosidase, EC 3.2.2.9
   5-Methylthioadenosine + H2O => 5-Methylthio-D-ribose + Adenine  (cytosol)
   Genes: WP_027971363.1

4. Glutamate 5-kinase, EC 2.7.2.11
   ATP + L-Glutamate => ADP + L-Glutamate 5-phosphate  (cytosol)
   Genes: WP_027971001.1

5. Glutamate-5-semialdehyde dehydrogenase, EC 1.2.1.41
   L-Glutamate 5-phosphate + H+ + NADPH => L-Glutamate 5-semialdehyde + NADP+ + Phosphate  (cytosol)
   Genes: WP_027971000.1

6. L-glutamate 5-semialdehyde dehydratase (spontaneous)
   L-Glutamate 5-semialdehyde => 1-Pyrroline-5-carboxylate + H+ + H2O  (cytosol)
   Genes: none (spontaneous)

7. Pyrroline-5-carboxylate reductase, EC 1.5.1.2
   1-Pyrroline-5-carboxylate + 2 H+ + NADPH => NADP+ + L-Proline  (cytosol)
   Genes: WP_027971672.1

8. Glutamate 5 semialdehyde dehydrogenase, EC 1.2.1.41
   L-Glutamate 5-phosphate + H+ + NADH => L-Glutamate 5-semialdehyde + NAD+ + Phosphate  (cytosol)
   Genes: WP_027971000.1

9. Succinate-semialdehyde dehydrogenase (NAD), EC 1.2.1.24
   H2O + NAD+ + Succinic semialdehyde => 2 H+ + NADH + Succinate  (cytosol)
   Genes: WP_027970947.1

10. Succinate-semialdehyde dehydrogenase (NADP), EC 1.2.1.79
   H2O + NADP+ + Succinic semialdehyde => 2 H+ + NADPH + Succinate  (cytosol)
   Genes: WP_027970947.1

Subsystem: Arginine and proline metabolism